Phosphotransferase system (PTS) - Komagataeibacter sucrofermentans
KEGG pathway ksu02060
Organism: Komagataeibacter sucrofermentans (Prokaryotes > Bacteria > Alphaproteobacteria > Komagataeibacter)
Derived from the reference map by orthology, which does not show that the pathway is active here.
Class: Environmental Information Processing > Membrane transport

## Interactions and regulation (reference wiring, genes placed by orthology)
* ptsP activates ACM0P6_09525 [ptsH] by phosphorylation.
* ACM0P6_09525 [ptsH] activates ACM0P6_09530 [manXa] by phosphorylation.
* ACM0P6_09530 [manXa] is linked to D-Mannose 6-phosphate (relation type not given).
* D-Mannose is linked to ACM0P6_09530 [manXa] (relation type not given).

## Genes
* ptsP (ACM0P6_09520): (GenBank) phosphoenolpyruvate--protein phosphotransferase [K08483; EC 2.7.3.9]
* ACM0P6_09525: HPr family phosphocarrier protein [K02784]
* ACM0P6_09530: PTS sugar transporter subunit IIA [K02793; EC 2.7.1.191]
